L-leucine biosynthesis in Rickettsia asembonensis

Class: Amino-acid biosynthesis. Proteins placed by automatic annotation (unreviewed entries).

Sub-pathway: L-leucine from 3-methyl-2-oxobutanoate
Step 4 of 4: branched-chain-amino-acid transaminase (EC 2.6.1.42). Genes: ilvE (SB78_00670, A0A0C2MPZ5)
  L-isoleucine + 2-oxoglutarate = (S)-3-methyl-2-oxopentanoate + L-glutamate [RHEA:24801]
  L-valine + 2-oxoglutarate = 3-methyl-2-oxobutanoate + L-glutamate [RHEA:24813]
  L-leucine + 2-oxoglutarate = 4-methyl-2-oxopentanoate + L-glutamate [RHEA:18321]
